Organism: Anaerotruncus colihominis DSM 17241. Proteins placed by automatic annotation (unreviewed entries).

Member: acyl phosphate:glycerol-3-phosphate acyltransferase (EC 2.3.1.275). Genes: plsY (ANACOL_01906, B0PAV5), plsY (ANACOL_03698, B0PFW6)
  an acyl phosphate + sn-glycerol 3-phosphate = a 1-acyl-sn-glycero-3-phosphate + phosphate [RHEA:34075]
Member: phosphate acyltransferase (EC 2.3.1.274). Genes: plsX (ANACOL_03005, B0PD51)
  a fatty acyl-[ACP] + phosphate = an acyl phosphate + holo-[ACP] [RHEA:42292]

Pathway: phospholipid metabolism (lipid metabolism) in Anaerotruncus colihominis DSM 17241.
